L-lysine biosynthesis via DAP pathway in Butyricicoccus pullicaecorum 1.2

Class: Amino-acid biosynthesis. Proteins placed by automatic annotation (unreviewed entries).

Sub-pathway: (S)-tetrahydrodipicolinate from L-aspartate
Step 1 of 4: aspartate kinase (EC 2.7.2.4). Genes: HMPREF1526_02189 (R8VZ07)
  L-aspartate + ATP = 4-phospho-L-aspartate + ADP [RHEA:23776]
Step 3 of 4: 4-hydroxy-tetrahydrodipicolinate synthase (EC 4.3.3.7). Genes: dapA (HMPREF1526_00365, R8W403)
  L-aspartate 4-semialdehyde + pyruvate = (2S,4S)-4-hydroxy-2,3,4,5-tetrahydrodipicolinate + H2O + H(+) [RHEA:34171]
Step 4 of 4: 4-hydroxy-tetrahydrodipicolinate reductase (EC 1.17.1.8). Genes: dapB (HMPREF1526_00364, R8W4M5)
  (S)-2,3,4,5-tetrahydrodipicolinate + NAD(+) + H2O = (2S,4S)-4-hydroxy-2,3,4,5-tetrahydrodipicolinate + NADH + H(+) [RHEA:35323]
  (S)-2,3,4,5-tetrahydrodipicolinate + NADP(+) + H2O = (2S,4S)-4-hydroxy-2,3,4,5-tetrahydrodipicolinate + NADPH + H(+) [RHEA:35331]

Sub-pathway: DL-2,6-diaminopimelate from (S)-tetrahydrodipicolinate
Step 1 of 1: diaminopimelate dehydrogenase (EC 1.4.1.16). Genes: HMPREF1526_02112 (R8VTL3)
  meso-2,6-diaminopimelate + NADP(+) + H2O = (S)-2-amino-6-oxoheptanedioate + NH4(+) + NADPH + H(+) [RHEA:13561]

Sub-pathway: LL-2,6-diaminopimelate from (S)-tetrahydrodipicolinate (aminotransferase route)
Step 1 of 1: LL-diaminopimelate aminotransferase (EC 2.6.1.83). Genes: dapL (HMPREF1526_02521, R8VUM8)
  (2S,6S)-2,6-diaminopimelate + 2-oxoglutarate = (S)-2,3,4,5-tetrahydrodipicolinate + L-glutamate + H2O + H(+) [RHEA:23988]

Sub-pathway: DL-2,6-diaminopimelate from LL-2,6-diaminopimelate
Step 1 of 1: diaminopimelate epimerase (EC 5.1.1.7). Genes: dapF (HMPREF1526_01450, R8W5K2)
  (2S,6S)-2,6-diaminopimelate = meso-2,6-diaminopimelate [RHEA:15393]
